Pathway: Pinene, camphor and geraniol degradation - Cellulomonas gilvus
KEGG pathway cga00907
Organism: Cellulomonas gilvus (Prokaryotes > Bacteria > Actinomycetota > Cellulomonas)
Derived from the reference map by orthology, which does not show that the pathway is active here.
Only part of this genome's gene assignments is listed here.
Class: Metabolism > Metabolism of terpenoids and polyketides

[Reactions]
* 7-Methyl-3-oxo-6-octenoyl-CoA => 5-Methylhex-4-enoyl-CoA. 7-Methyl-3-oxo-6-octenoyl-CoA + CoA <=> 5-Methylhex-4-enoyl-CoA + Acetyl-CoA (R08091, EC 2.3.1.16). Catalysed by acetyl-CoA acyltransferase: Celgi_1484.
* 5-Methyl-3-oxo-4-hexenoyl-CoA => 3-Methylcrotonyl-CoA. 5-Methyl-3-oxo-4-hexenoyl-CoA + CoA <=> 3-Methylcrotonyl-CoA + Acetyl-CoA (R08095, EC 2.3.1.16). Catalysed by acetyl-CoA acyltransferase: Celgi_1484.
